MapMan bin: External stimuli response > gravity > sensing and signalling > ubiquitin protein ligase (WAV3)
Species: Lonicera japonica
Database: MapMan bin assignment (PLAZA 5.0)
Identifier: 26.3.1.6
Parent bin: External stimuli response > gravity > sensing and signalling

Genes assigned to this bin (3):
- Lj2A428T27
- Lj4A174T34
- Lj4C82T4
